Pathway: Calcium signaling pathway - Acinonyx jubatus (cheetah)
KEGG pathway aju04020
Organism: Acinonyx jubatus (cheetah) (Eukaryotes > Animals > Mammals > Carnivora)
The steps and any description are KEGG's general ones. This genome's genes are matched to them by orthology.
Class: Environmental Information Processing > Signal transduction

Ca2+ that enters the cell from the outside is a principal source of signal Ca2+. Entry of Ca2+ is driven by the presence of a large electrochemical gradient across the plasma membrane. Cells use this external source of signal Ca2+ by activating various entry channels with widely different properties. The voltage-operated channels (VOCs) are found in excitable cells and generate the rapid Ca2+ fluxes that control fast cellular processes. There are many other Ca2+-entry channels, such as the receptor-operated channels (ROCs), for example the NMDA (N-methyl-D-aspartate) receptors (NMDARs) that respond to glutamate. There also are second-messenger-operated channels (SMOCs) and store-operated channels (SOCs). The other principal source of Ca2+ for signalling is the internal stores that are located primarily in the endoplasmic/sarcoplasmic reticulum (ER/SR), in which inositol-1,4,5-trisphosphate receptors (IP3Rs) or ryanodine receptors (RYRs) regulate the release of Ca2+. The principal activator of these channels is Ca2+ itself and this process of Ca2+-induced Ca2+ release is central to the mechanism of Ca2+ signalling. Various second messengers or modulators also control the release of Ca2+. IP3, which is generated by pathways using different isoforms of phospholipase C (PLCbeta, delta, epsilon, gamma and zeta), regulates the IP3Rs. Cyclic ADP-ribose (cADPR) releases Ca2+ via RYRs. Nicotinic acid adenine dinucleotide phosphate (NAADP) may activate a distinct Ca2+ release mechanism on separate acidic Ca2+ stores. Ca2+ release via the NAADP-sensitive mechanism may also feedback onto either RYRs or IP3Rs. cADPR and NAADP are generated by CD38. This enzyme might be sensitive to the cellular metabolism, as ATP and NADH inhibit it. The influx of Ca2+ from the environment or release from internal stores causes a very rapid and dramatic increase in cytoplasmic calcium concentration, which has been widely exploited for signal transduction. Some proteins, such as troponin C (TnC) involved in muscle contraction, directly bind to and sense Ca2+. However, in other cases Ca2+ is sensed through intermediate calcium sensors such as calmodulin (CALM).

## Interactions and regulation (reference wiring, genes placed by orthology)
  SLC8A3/SLC8A2/SLC8A1 is linked to Sodium cation and Calcium cation (relation type not given).
  Calcium cation is linked to PLCD1/PLCD4/PLCD3 and MCU (relation type not given).
  PLCD1/PLCD4/PLCD3 is linked to ITPR1/ITPR2/ITPR3 via D-myo-Inositol 1,4,5-trisphosphate.
  PLCD1/PLCD4/PLCD3 is linked to PRKCA/PRKCB/PRKCG via Diacylglycerol.
  ITPR1/ITPR2/ITPR3 is linked to Calcium cation (relation type not given).
  PRKCA/PRKCB/PRKCG is linked to Calcium cation (relation type not given).
  CHRM1 group (CHRM1, CHRM3, CHRM5, ADRB1, ADRB2, ADRB3, DRD1, HRH2, HTR4, HTR5A, HTR6, HTR7, ADORA2A, ADORA2B, DRD5, 113598260 [HTR5]) activates GNAL/106969924 [GNAS]/106969942 [GNAS].
  GNAL/106969924 [GNAS]/106969942 [GNAS] activates ADCY1 group (ADCY1, ADCY2, ADCY3, ADCY4, ADCY7, ADCY8, ADCY9).
  ADCY1 group is linked to PRKACB/PRKACA via 3',5'-Cyclic AMP.
  PRKACB/PRKACA inhibits PLN by phosphorylation.
  PLN inhibits ATP2A1/ATP2A2/ATP2A3.
  ATP2A1/ATP2A2/ATP2A3 is linked to Calcium cation (relation type not given).
  ATP2B4 group (ATP2B4, ATP2B2, ATP2B1, ATP2B3) is linked to Calcium cation (relation type not given).
  STIM1/STIM2 activates ORAI1/ORAI2/ORAI3.
  ORAI1/ORAI2/ORAI3 is linked to Calcium cation (relation type not given).
  SLN/ARLN/ERLN inhibits ATP2A1/ATP2A2/ATP2A3.
  The complex of VDAC1 group (VDAC1, VDAC2, VDAC3, 106976249 [VDAC3]) + PPIF + SLC25A5 group (SLC25A5, SLC25A6, SLC25A4, SLC25A31, 106970551 [SLC25A4S]) is linked to Calcium cation (relation type not given).
  TNNC1/TNNC2 is linked to Calcium cation (relation type not given).
  CACNA1C group (CACNA1C, CACNA1D, CACNA1F, CACNA1S) is linked to Calcium cation (relation type not given).
  CACNA1C group activates RYR1/RYR2/RYR3.
  RYR1/RYR2/RYR3 is linked to Calcium cation (relation type not given).
  CACNA1A/CACNA1B/CACNA1E is linked to Calcium cation (relation type not given).
  CACNA1G/CACNA1H/CACNA1I is linked to Calcium cation (relation type not given).
  CHRNA7 group (CHRNA7, GRIN1, GRIN2A, GRIN2B, GRIN2C, GRIN2D, GRIN3A, GRIN3B, P2RX1, P2RX2, P2RX3, P2RX4, P2RX5, P2RX6, P2RX7, 128313782 [P2RX6]) is linked to Calcium cation (relation type not given).
  HRC binds TRDN.
  HRC binds ATP2A1/ATP2A2/ATP2A3.
  PHKG1 group (PHKG1, PHKG2, PHKA2, PHKA1, PHKB) binds CALM3 group (CALM3, CALM2, CALML4, CALML6, CALM1, 106988135 [CALM], 106988136 [CALM]).
  CALM3 group activates MYLK3 group (MYLK3, MYLK4, MYLK, MYLK2), PDE1C/PDE1B/PDE1A and ADCY1/ADCY3/ADCY8.
  CALM3 group is linked to Calcium cation (relation type not given).
  CALM3 group binds NOS1/NOS2/NOS3.
  PPP3CB group (PPP3CB, PPP3CC, PPP3CA, PPP3R1, PPP3R2) binds CALM3 group.
  PPP3CB group activates NFATC1 group (NFATC1, NFATC2, NFATC3, NFATC4) and TFEB by dephosphorylation.
  CAMK1D group (CAMK1D, CAMK1, CAMK1G, CAMK2B, CAMK2G, CAMK2D, CAMK2A, CAMK4) binds CALM3 group.
  EGF group (EGF, TGFA, PDGFA, PDGFB, PDGFC, PDGFD, FGF1, FGF2, FGF6, FGF8, FGF10, FGF7, FGF20, FGF18, FGF5, FGF9, FGF17, FGF16, FGF3, FGF4, FGF22, FGF19, FGF21, FGF23, VEGFA, VEGFB, VEGFD, VEGFC, NGF, HGF, MST1, GDNF) activates EGFR group (EGFR, ERBB2, ERBB3, ERBB4, PDGFRA, PDGFRB, FGFR1, FGFR2, FGFR3, FGFR4, FLT1, FLT4, KDR, NTRK1, NTRK2, NTRK3, MET, MST1R, RET).
  EGFR group activates PLCG1/PLCG2.
  PLCG1/PLCG2 is linked to ITPR1/ITPR2/ITPR3 via D-myo-Inositol 1,4,5-trisphosphate.
  PLCG1/PLCG2 is linked to PRKCA/PRKCB/PRKCG via Diacylglycerol.
  BDKRB2 group (BDKRB2, CHRM1, CHRM2, CHRM3, ADRA1A, ADRA1B, ADRA1D, HRH1, HTR2A, HTR2C, HTR2B, AGTR1, GRPR, CCKAR, CCKBR, CXCR4, EDNRA, EDNRB, NTSR1, TACR1, TACR2, TACR3, AVPR1A, AVPR1B, OXTR, LHCGR, PTGER1, PTGER3, PTGFR, TBXA2R, PTAFR, TRHR, LTB4R2, CYSLTR1, CYSLTR2, GRM1, GRM5, 106969014 [TRHR]) activates GNAQ group (GNAQ, GNA11, GNA14, GNA15).
  GNAQ group activates PLCB2 group (PLCB2, PLCB4, PLCB1, PLCB3).
  PLCB2 group is linked to ITPR1/ITPR2/ITPR3 via D-myo-Inositol 1,4,5-trisphosphate.
  PLCB2 group is linked to PRKCA/PRKCB/PRKCG via Diacylglycerol.
  PLCE1 is linked to ITPR1/ITPR2/ITPR3 via D-myo-Inositol 1,4,5-trisphosphate.
  PLCE1 is linked to PRKCA/PRKCB/PRKCG via Diacylglycerol.
  PLCE1 is linked to 3',5'-Cyclic AMP (relation type not given).
  PLCZ1 is linked to ITPR1/ITPR2/ITPR3 via D-myo-Inositol 1,4,5-trisphosphate.
  PLCZ1 is linked to PRKCA/PRKCB/PRKCG via Diacylglycerol.
  CASQ1/CASQ2 binds the complex of TRDN + ASPH + RYR1/RYR2/RYR3.
  PTK2B is linked to Calcium cation (relation type not given).
  CD38 is linked to RYR1/RYR2/RYR3 via Cyclic ADP-ribose.
  CD38 is linked to ATP and NADH (relation type not given).
  CD38 is linked to TPCN1/TPCN2 via Nicotinic acid adenine dinucleotide phosphate.
  TPCN1/TPCN2 is linked to Calcium cation (relation type not given).
  SPHK1/SPHK2 is linked to Sphingosine 1-phosphate (relation type not given).
  1-Phosphatidyl-1D-myo-inositol 3,5-bisphosphate is linked to TPCN1/TPCN2 and MCOLN1/MCOLN2/MCOLN3 (relation type not given).
  MCOLN1/MCOLN2/MCOLN3 is linked to Calcium cation (relation type not given).
  ITPKA/ITPKB/ITPKC is linked to Calcium cation (relation type not given).

## Genes
  FGF23 (106965456): fibroblast growth factor 23 [K22428]
  CACNA1C (106965473): voltage-dependent calcium channel L type alpha-1C [K04850]
  FGF6 (106965488): fibroblast growth factor [K04358]
  GRIN2B (106965657): glutamate receptor ionotropic, NMDA 2B [K05210]
  EDNRB (106965751): endothelin receptor type B [K04198]
  GRM1 (106965803): metabotropic glutamate receptor 1 isoform X1 [K04603]
  HTR7 (106965838): 5-hydroxytryptamine receptor 7 isoform X1 [K04163]
  PLCE1 (106965849): 1-phosphatidylinositol 4,5-bisphosphate phosphodiesterase epsilon-1 isoform X1 [K05860; EC 3.1.4.11]
  NTRK3 (106965856): NT-3 growth factor receptor isoform X7 [K05101; EC 2.7.10.1]
  MYLK3 (106965987): myosin light chain kinase 3 isoform X1 [K00907; EC 2.7.11.18]
  STIM1 (106966007): stromal interaction molecule 1 isoform X1 [K16059]
  ATP2A1 (106966172): LOW QUALITY PROTEIN: sarcoplasmic/endoplasmic reticulum calcium ATPase 1 [K05853; EC 7.2.2.10]
  PDGFA (106966514): platelet-derived growth factor subunit A [K04359]
  ADRA1A (106966540): alpha-1A adrenergic receptor isoform X2 [K04135]
  PLCD1 (106966690): 1-phosphatidylinositol 4,5-bisphosphate phosphodiesterase delta-1 isoform X1 [K05857; EC 3.1.4.11]
  CACNA1E (106966786): voltage-dependent calcium channel R type alpha-1E [K04852]
  FGF8 (106966945): fibroblast growth factor [K04358]
  FGF10 (106967112): fibroblast growth factor [K04358]
  FGF1 (106967134): fibroblast growth factor 1 [K18496]
  TACR2 (106967152): substance-K receptor [K04223]
  FGF7 (106967225): fibroblast growth factor [K04358]
  ATP2A2 (106967538): sarcoplasmic/endoplasmic reticulum calcium ATPase 2 [K05853; EC 7.2.2.10]
  P2RX7 (106967541): P2X purinoceptor 7 [K05220]
  P2RX4 (106967589): P2X purinoceptor 4 [K05218]
  ORAI1 (106967590): calcium release-activated calcium channel protein 1 [K16056]
  ADRA1B (106967619): alpha-1B adrenergic receptor [K04136]
  PPP3R1 (106967692): serine/threonine-protein phosphatase 2B regulatory subunit [K06268]
  TGFA (106967765): transforming growth factor, alpha [K08774]
  GRM5 (106967780): LOW QUALITY PROTEIN: metabotropic glutamate receptor 5 [K04604]
  CHRNA7 (106967817): nicotinic acetylcholine receptor alpha-7 [K04809]
  ADCY1 (106968223): adenylate cyclase type 1 [K08041; EC 4.6.1.1]
  CAMK2B (106968235): calcium/calmodulin-dependent protein kinase type II subunit beta isoform X1 [K04515; EC 2.7.11.17]
  PLN (106968324): phospholamban [K05852]
  PLCB2 (106968579): 1-phosphatidylinositol 4,5-bisphosphate phosphodiesterase beta-2 isoform X1 [K05858; EC 3.1.4.11]
  ITPKA (106968586): inositol-trisphosphate 3-kinase A [K00911; EC 2.7.1.127]
  ITPKB (106968625): inositol-trisphosphate 3-kinase B [K00911; EC 2.7.1.127]
  PDE1C (106968663): dual specificity calcium/calmodulin-dependent 3',5'-cyclic nucleotide phosphodiesterase 1C isoform X1 [K13755; EC 3.1.4.17]
  ITPR2 (106968786): inositol 1,4,5-triphosphate receptor type 2 [K04959]
  TNNC2 (106968970): troponin C, skeletal muscle [K12042]
  106969014: LOW QUALITY PROTEIN: thyrotropin-releasing hormone receptor-like [K04282]
  FGFR2 (106969379): fibroblast growth factor receptor 2 isoform X3 [K05093; EC 2.7.10.1]
  CXCR4 (106969444): C-X-C chemokine receptor type 4 [K04189]
  NOS3 (106969560): nitric oxide synthase, endothelial isoform X1 [K13242; EC 1.14.13.39]
  CASQ2 (106969590): calsequestrin 2 [K23445]
  NGF (106969645): nerve growth factor, beta [K02582]
  VDAC2 (106969683): voltage-dependent anion channel protein 2 [K15040]
  PPIF (106969697): peptidyl-prolyl cis-trans isomerase F, mitochondrial isoform X1 [K09565; EC 5.2.1.8]
  PTGFR (106969743): prostaglandin F2-alpha receptor isoform X1 [K04262]
  RYR3 (106969802): ryanodine receptor 3 [K04963]
  CHRM5 (106969890): muscarinic acetylcholine receptor M5 [K04133]
  NTSR1 (106969904): neurotensin receptor type 1 [K04211]
  106969924: neuroendocrine secretory protein 55 [K04632]
  106969942: guanine nucleotide-binding protein G(s) subunit alpha isoform X1 [K04632]
  PLCD4 (106970106): 1-phosphatidylinositol 4,5-bisphosphate phosphodiesterase delta-4 isoform X1 [K05857; EC 3.1.4.11]
  FLT4 (106970218): vascular endothelial growth factor receptor 3 isoform X1 [K05097; EC 2.7.10.1]
  PRKCB (106970449): protein kinase C beta type isoform X1 [K19662; EC 2.7.11.13]
  106970551: solute carrier family 25 (mitochondrial adenine nucleotide translocator), member 4/5/6/31 [K05863]
  MET (106970667): hepatocyte growth factor receptor isoform X2 [K05099; EC 2.7.10.1]
  ATP2B4 (106970793): plasma membrane calcium-transporting ATPase 4 isoform X3 [K05850; EC 7.2.2.10]
  MCOLN1 (106970798): mucolipin 1 [K04992]
  GDNF (106970895): glial cell derived neurotrophic factor [K05452]
  SLC25A5 (106970899): solute carrier family 25 (mitochondrial adenine nucleotide translocator), member 4/5/6/31 [K05863]
  MCU (106970956): calcium uniporter protein, mitochondrial [K20858]
  PPP3CB (106970974): serine/threonine-protein phosphatase 2B catalytic subunit beta isoform isoform X1 [K04348; EC 3.1.3.16]
  CAMK2G (106970983): calcium/calmodulin-dependent protein kinase type II subunit gamma isoform X1 [K04515; EC 2.7.11.17]
  CAMK1D (106971001): calcium/calmodulin-dependent protein kinase type 1D isoform X1 [K08794; EC 2.7.11.17]
  TPCN2 (106971083): two pore calcium channel protein 2 [K14077]
  ADCY2 (106971248): adenylate cyclase type 2 isoform X1 [K08042; EC 4.6.1.1]
  NOS1 (106971710): nitric oxide synthase, brain isoform X1 [K13240; EC 1.14.13.39]
  NFATC3 (106971949): nuclear factor of activated T-cells, cytoplasmic 3 [K17333]
  CYSLTR2 (106971995): cysteinyl leukotriene receptor 2 [K04323]
  HTR2A (106972003): 5-hydroxytryptamine receptor 2A isoform X1 [K04157]
  GRIN3A (106972048): glutamate receptor ionotropic, NMDA 3A [K05213]
  PPP3R2 (106972076): serine/threonine-protein phosphatase 2B regulatory subunit [K06268]
  RET (106972131): proto-oncogene tyrosine-protein kinase receptor Ret isoform X1 [K05126; EC 2.7.10.1]
  BDKRB2 (106972193): B2 bradykinin receptor isoform X3 [K03916]
  OXTR (106972335): oxytocin receptor [K04229]
  CAMK1 (106972358): calcium/calmodulin-dependent protein kinase type 1 isoform X6 [K08794; EC 2.7.11.17]
  ATP2B2 (106972378): plasma membrane calcium-transporting ATPase 2 isoform X1 [K05850; EC 7.2.2.10]
  FGF20 (106972632): fibroblast growth factor [K04358]
  PHKG1 (106972855): phosphorylase b kinase gamma catalytic chain, skeletal muscle/heart isoform [K00871; EC 2.7.11.19]
  AVPR1B (106972892): vasopressin V1b receptor [K04227]
  PTK2B (106973108): protein-tyrosine kinase 2-beta isoform X2 [K05871; EC 2.7.10.2]
  MCOLN3 (106973318): mucolipin 3 [K04994]
  MCOLN2 (106973341): mucolipin 2 [K04993]
  PRKACB (106973352): cAMP-dependent protein kinase catalytic subunit beta isoform X1 [K04345; EC 2.7.11.11]
  TRHR (106973368): thyrotropin-releasing hormone receptor [K04282]
  FGF18 (106973440): fibroblast growth factor [K04358]
  CALM3 (106973635): calmodulin-3 [K02183]
  ASPH (106973810): aspartyl/asparaginyl beta-hydroxylase isoform X11 [K00476; EC 1.14.11.16]
  TFEB (106973977): transcription factor EB [K15590]
  VEGFA (106974016): vascular endothelial growth factor A [K05448]
  ERBB4 (106974147): receptor tyrosine-protein kinase erbB-4 isoform X1 [K05085; EC 2.7.10.1]
  VEGFD (106974232): vascular endothelial growth factor C/D [K05449]
  CACNA1S (106974264): voltage-dependent calcium channel L type alpha-1S [K04857]
  SLC8A3 (106974467): solute carrier family 8 (sodium/calcium exchanger) [K05849]
  PLCG1 (106974495): 1-phosphatidylinositol 4,5-bisphosphate phosphodiesterase gamma-1 isoform X1 [K01116; EC 3.1.4.11]
  PDGFC (106974876): platelet derived growth factor C/D [K05450]
  STIM2 (106975100): stromal interaction molecule 2 [K18196]
  CCKAR (106975102): cholecystokinin receptor type A isoform X2 [K04194]
  AGTR1 (106975222): type-1 angiotensin II receptor [K04166]
  PRKCA (106975306): protein kinase C alpha type isoform X1 [K02677; EC 2.7.11.13]
  GNA14 (106975316): guanine nucleotide-binding protein subunit alpha-14 [K04636]
  GNAQ (106975317): guanine nucleotide-binding protein G(q) subunit alpha [K04634]
  DRD1 (106975386): D(1A) dopamine receptor [K04144]
  HRH2 (106975388): histamine H2 receptor isoform X1 [K04150]
  FGFR4 (106975403): fibroblast growth factor receptor 4 isoform X1 [K05095; EC 2.7.10.1]
  DRD5 (106975633): D(1B) dopamine receptor [K05840]
  CD38 (106975653): ADP-ribosyl cyclase/cyclic ADP-ribose hydrolase 1 isoform X1 [K01242; EC 3.2.2.6, 2.4.99.20]
  HGF (106975661): hepatocyte growth factor [K05460]
  CAMK4 (106975674): calcium/calmodulin-dependent protein kinase type IV [K05869; EC 2.7.11.17]
  CHRM2 (106975696): muscarinic acetylcholine receptor M2 [K04130]
  HTR5A (106975937): 5-hydroxytryptamine receptor 5A [K04161]
  ITPR3 (106976077): inositol 1,4,5-triphosphate receptor type 3 [K04960]
  MYLK4 (106976155): myosin light chain kinase family member 4 isoform X1 [K00907; EC 2.7.11.18]
  106976249: voltage-dependent anion channel protein 3 [K15041]
  PLCB4 (106976431): 1-phosphatidylinositol 4,5-bisphosphate phosphodiesterase beta-4 isoform X1 [K05858; EC 3.1.4.11]
  PLCB1 (106976432): 1-phosphatidylinositol 4,5-bisphosphate phosphodiesterase beta-1 isoform X1 [K05858; EC 3.1.4.11]
  PDGFD (106976474): platelet derived growth factor C/D [K05450]
  ATP2B1 (106976608): plasma membrane calcium-transporting ATPase 1 isoform X1 [K05850; EC 7.2.2.10]
  VEGFC (106976756): vascular endothelial growth factor C/D [K05449]
  ADCY8 (106976879): adenylate cyclase type 8 isoform X1 [K08048; EC 4.6.1.1]
  FGF5 (106976900): fibroblast growth factor [K04358]
  EGFR (106976977): epidermal growth factor receptor isoform X1 [K04361; EC 2.7.10.1]
  FGF2 (106977090): fibroblast growth factor 2 [K18497]
  HRH1 (106977139): histamine H1 receptor isoform X2 [K04149]
  PLCZ1 (106977172): 1-phosphatidylinositol 4,5-bisphosphate phosphodiesterase zeta-1 isoform X6 [K05861; EC 3.1.4.11]
  LHCGR (106977188): lutropin-choriogonadotropic hormone receptor isoform X1 [K04248]
  CALM2 (106977221): calmodulin-2 [K02183]
  CAMK2D (106977318): calcium/calmodulin-dependent protein kinase type II subunit delta isoform X1 [K04515; EC 2.7.11.17]
  CACNA1H (106977348): voltage-dependent calcium channel T type alpha-1H [K04855]
  PTAFR (106977536): platelet-activating factor receptor [K04279]
  NFATC1 (106977679): nuclear factor of activated T-cells, cytoplasmic 1 [K04446]
  FGFR1 (106978376): fibroblast growth factor receptor 1 isoform X1 [K04362; EC 2.7.10.1]
  CASQ1 (106978513): calsequestrin 1 [K23468]
  NTRK2 (106978572): BDNF/NT-3 growth factors receptor isoform X1 [K04360; EC 2.7.10.1]
  ATP2B3 (106978648): plasma membrane calcium-transporting ATPase 3 isoform X1 [K05850; EC 7.2.2.10]
  ADCY9 (106978803): adenylate cyclase type 9 [K08049; EC 4.6.1.1]
  FGFR3 (106978850): fibroblast growth factor receptor 3 isoform X1 [K05094; EC 2.7.10.1]
  ITPR1 (106978946): inositol 1,4,5-triphosphate receptor type 1 [K04958]
  PHKG2 (106979102): phosphorylase b kinase gamma catalytic chain, liver/testis isoform [K00871; EC 2.7.11.19]
  ORAI3 (106979111): protein orai-3 [K16058]
  MST1R (106979194): macrophage-stimulating protein receptor isoform X4 [K05100; EC 2.7.10.1]
  MST1 (106979248): hepatocyte growth factor-like protein isoform X1 [K23441]
  P2RX3 (106979540): P2X purinoceptor 3 [K05217]
  ARLN (106979574): uncharacterized protein C4orf3 homolog isoform X1 [K26467]
  ITPKC (106979611): inositol-trisphosphate 3-kinase C [K00911; EC 2.7.1.127]
  ADORA2A (106979687): adenosine receptor A2a isoform X3 [K04266]
  FGF9 (106979814): fibroblast growth factor [K04358]
  CACNA1I (106979887): voltage-dependent calcium channel T type alpha-1I [K04856]
  ADRA1D (106980152): alpha-1D adrenergic receptor [K04137]
  RYR1 (106980247): ryanodine receptor 1 isoform X1 [K04961]
  NFATC2 (106980384): nuclear factor of activated T-cells, cytoplasmic 2 [K17332]
  CALML4 (106980445): LOW QUALITY PROTEIN: calmodulin-like protein 4 [K02183]
  ERBB2 (106980462): receptor tyrosine-protein kinase erbB-2 isoform X1 [K05083; EC 2.7.10.1]
  ORAI2 (106980695): protein orai-2 [K16057]
  PRKCG (106980855): protein kinase C gamma type isoform X1 [K19663; EC 2.7.11.13]
  PDGFB (106981002): platelet-derived growth factor subunit B [K17386]
  FGF17 (106981101): fibroblast growth factor [K04358]
  PPP3CC (106981120): serine/threonine-protein phosphatase 2B catalytic subunit gamma isoform isoform X1 [K04348; EC 3.1.3.16]
  CCKBR (106981164): gastrin/cholecystokinin type B receptor isoform X1 [K04195]
  AVPR1A (106981363): vasopressin V1a receptor [K04226]
  ADORA2B (106981421): adenosine receptor A2b [K04267]
  GNAL (106981474): guanine nucleotide-binding protein G(olf) subunit alpha [K04633]
  HTR4 (106981675): 5-hydroxytryptamine receptor 4 isoform X1 [K04160]
  ADRB2 (106981678): beta-2 adrenergic receptor [K04142]
  PLCB3 (106981698): 1-phosphatidylinositol 4,5-bisphosphate phosphodiesterase beta-3 isoform X1 [K05858; EC 3.1.4.11]
  CHRM1 (106981762): muscarinic acetylcholine receptor M1 [K04129]
  CAMK1G (106981810): calcium/calmodulin-dependent protein kinase type 1G isoform X1 [K08794; EC 2.7.11.17]
  PHKA2 (106981928): phosphorylase kinase alpha/beta subunit [K07190]
  SLC25A6 (106982044): solute carrier family 25 (mitochondrial adenine nucleotide translocator), member 4/5/6/31 [K05863]
  TPCN1 (106982076): two pore calcium channel protein 1 [K16896]
  GNA11 (106982140): guanine nucleotide-binding protein subunit alpha-11 [K04635]
  GNA15 (106982148): guanine nucleotide-binding protein subunit alpha-15 [K04637]
  SLC25A4 (106982226): solute carrier family 25 (mitochondrial adenine nucleotide translocator), member 4/5/6/31 [K05863]
  PHKA1 (106982351): phosphorylase kinase alpha/beta subunit [K07190]
  PPP3CA (106982482): protein phosphatase 3 catalytic subunit alpha isoform X1 [K04348; EC 3.1.3.16]
  CHRM3 (106982521): muscarinic acetylcholine receptor M3 [K04131]
  PTGER3 (106982692): prostaglandin E2 receptor EP3 subtype isoform X2 [K04260]
  PDE1B (106982818): dual specificity calcium/calmodulin-dependent 3',5'-cyclic nucleotide phosphodiesterase 1B isoform X1 [K13755; EC 3.1.4.17]
  EDNRA (106983346): endothelin-1 receptor [K04197]
  HTR6 (106983381): 5-hydroxytryptamine receptor 6 [K04162]
  GRPR (106983453): gastrin-releasing peptide receptor isoform X1 [K04169]
  P2RX6 (106983636): P2X purinoceptor 6 [K05221]
  EGF (106983657): epidermal growth factor [K04357]
  TRDN (106983867): triadin [K23449]
  SLN (106983946): sarcolipin [K22642]
  KDR (106983987): vascular endothelial growth factor receptor 2 [K05098; EC 2.7.10.1]
  PDGFRA (106983998): platelet-derived growth factor receptor alpha [K04363; EC 2.7.10.1]
  PLCG2 (106984018): 1-phosphatidylinositol 4,5-bisphosphate phosphodiesterase gamma-2 isoform X1 [K05859; EC 3.1.4.11]
  MYLK (106984088): myosin light chain kinase, smooth muscle isoform X6 [K00907; EC 2.7.11.18]
  NOS2 (106984382): nitric oxide synthase, inducible isoform X1 [K13241; EC 1.14.13.39]
  CALML6 (106984637): calmodulin-like protein 6 isoform X1 [K02183]
  TACR3 (106984703): neuromedin-K receptor [K04224]
  SLC8A2 (106984816): solute carrier family 8 (sodium/calcium exchanger) [K05849]
  VDAC1 (106984918): voltage-dependent anion channel protein 1 [K05862]
  CACNA1G (106985176): voltage-dependent calcium channel T type alpha-1G [K04854]
  HTR2C (106985374): 5-hydroxytryptamine receptor 2C isoform X1 [K04157]
  PDGFRB (106985388): platelet-derived growth factor receptor beta isoform X1 [K05089; EC 2.7.10.1]
  CAMK2A (106985400): calcium/calmodulin-dependent protein kinase type II subunit alpha isoform X1 [K04515; EC 2.7.11.17]
  FLT1 (106985536): vascular endothelial growth factor receptor 1 [K05096; EC 2.7.10.1]
  PRKACA (106985791): cAMP-dependent protein kinase catalytic subunit alpha isoform X1 [K04345; EC 2.7.11.11]
  ADCY7 (106985835): adenylate cyclase type 7 isoform X4 [K08047; EC 4.6.1.1]
  PHKB (106985841): phosphorylase kinase alpha/beta subunit [K07190]
  P2RX2 (106985892): P2X purinoceptor 2 [K05216]
  MYLK2 (106986013): myosin light chain kinase 2, skeletal/cardiac muscle [K00907; EC 2.7.11.18]
  CYSLTR1 (106986099): cysteinyl leukotriene receptor 1 [K04322]
  CACNA1A (106986103): voltage-dependent calcium channel P/Q type alpha-1A [K04344]
  SLC8A1 (106986299): solute carrier family 8 (sodium/calcium exchanger) [K05849]
  CACNA1B (106986735): voltage-dependent calcium channel N type alpha-1B [K04849]
  ERBB3 (106986858): receptor tyrosine-protein kinase erbB-3 [K05084; EC 2.7.10.1]
  GRIN2D (106986956): glutamate receptor ionotropic, NMDA 2D [K05212]
  CACNA1D (106986998): voltage-dependent calcium channel L type alpha-1D [K04851]
  TNNC1 (106987005): troponin C, slow skeletal and cardiac muscles [K05865]
  RYR2 (106987226): ryanodine receptor 2 [K04962]
  P2RX5 (106987360): P2X purinoceptor 5 [K05219]
  ATP2A3 (106987362): sarcoplasmic/endoplasmic reticulum calcium ATPase 3 isoform X1 [K05853; EC 7.2.2.10]
  P2RX1 (106987363): P2X purinoceptor 1 [K05215]
  GRIN2C (106987730): glutamate receptor ionotropic, NMDA 2C [K05211]
  SPHK1 (106987762): sphingosine kinase 1 [K04718; EC 2.7.1.91]
  ERLN (106987776): endoregulin [K26468]
  NFATC4 (106987847): nuclear factor of activated T-cells, cytoplasmic 4 [K17334]
  ADCY4 (106987869): adenylate cyclase type 4 isoform X5 [K08044; EC 4.6.1.1]
  CALM1 (106987911): calmodulin-1 [K02183]
  106988135: calmodulin-like [K02183]
  106988136: calmodulin-like protein 3 [K02183]
  PLCD3 (106988142): 1-phosphatidylinositol 4,5-bisphosphate phosphodiesterase delta-3 isoform X3 [K05857; EC 3.1.4.11]
  SLC25A31 (106988175): solute carrier family 25 (mitochondrial adenine nucleotide translocator), member 4/5/6/31 [K05863]
  PDE1A (106988438): dual specificity calcium/calmodulin-dependent 3',5'-cyclic nucleotide phosphodiesterase 1A isoform X3 [K13755; EC 3.1.4.17]
  FGF16 (106988440): fibroblast growth factor [K04358]
  SPHK2 (106988651): sphingosine kinase 2 isoform X1 [K04718; EC 2.7.1.91]
  HRC (106988688): sarcoplasmic reticulum histidine-rich calcium-binding protein [K23450]
  FGF21 (106988712): fibroblast growth factor 21 [K22429]
  NTRK1 (106988854): high affinity nerve growth factor receptor [K03176; EC 2.7.10.1]
  CACNA1F (106988999): voltage-dependent calcium channel L type alpha-1F [K04853]
  ADCY3 (106989109): adenylate cyclase type 3 isoform X1 [K08043; EC 4.6.1.1]
  GRIN1 (106989187): glutamate receptor ionotropic, NMDA 1 [K05208]
  HTR2B (106989230): 5-hydroxytryptamine receptor 2B isoform X1 [K04157]
  GRIN2A (106989347): glutamate receptor ionotropic, NMDA 2A [K05209]
  VDAC3 (106990014): voltage-dependent anion channel protein 3 [K15041]
  FGF3 (113595410): fibroblast growth factor [K04358]
  FGF4 (113595513): fibroblast growth factor [K04358]
  TBXA2R (113596336): thromboxane A2 receptor isoform X1 [K04264]
  GRIN3B (113596369): glutamate receptor ionotropic, NMDA 3B [K05214]
  FGF22 (113596382): fibroblast growth factor [K04358]
  PTGER1 (113596587): prostaglandin E2 receptor EP1 subtype isoform X1 [K04258]
  VEGFB (113597217): vascular endothelial growth factor B [K16858]
  113598260: 5-hydroxytryptamine receptor 5B [K04161]
  ADRB1 (113600301): beta-1 adrenergic receptor [K04141]
  LTB4R2 (113601266): leukotriene B4 receptor 2 [K04297]
  ADRB3 (113602685): beta-3 adrenergic receptor isoform X1 [K04143]
  TACR1 (113603155): substance-P receptor [K04222]
  FGF19 (128311660): fibroblast growth factor 19 [K22603]
  128313782: P2X purinoceptor 6 [K05221]

## Compounds on the reference map, across all species
ATP; NADH; Calcium cation; Diacylglycerol; 3',5'-Cyclic AMP; D-myo-Inositol 1,4,5-trisphosphate; Sodium cation; Sphingosine 1-phosphate; 1-Phosphatidyl-1D-myo-inositol 3,5-bisphosphate; Cyclic ADP-ribose; Nicotinic acid adenine dinucleotide phosphate

## Related pathways
  MAPK signaling pathway; Phosphatidylinositol signaling system; Apoptosis; Long-term potentiation; Long-term depression
